# ccl38a.5
Organism: Danio rerio

Receptors in cell-cell communication lists:
ackr4a: listed by CellChatDB; CCL signalling; secreted signaling; KEGG: mmu04060
ackr4b: listed by CellChatDB; CCL signalling; secreted signaling; KEGG: mmu04060
ccr11.1: listed by CellChatDB; CX3C signalling; secreted signaling; KEGG: mmu04060
ccr2: listed by CellChatDB; CX3C signalling; secreted signaling; KEGG: mmu04060